Organism: Achromobacter pestifer. Proteins placed by automatic annotation (unreviewed entries).

Sub-pathway: sn-glycerol 3-phosphate from glycerol
Step 1 of 1: glycerol kinase (EC 2.7.1.30). Genes: glpK_2 (LMG3431_05633, A0A6S6ZZP1), glpK (FOC84_15765, A0A7D4DXT9)
  glycerol + ATP = sn-glycerol 3-phosphate + ADP + H(+) [RHEA:21644]

Pathway: glycerol degradation via glycerol kinase pathway (polyol metabolism) in Achromobacter pestifer.
